XMP biosynthesis via de novo pathway in Thalassospira mesophila

Class: Purine metabolism. Proteins placed by automatic annotation (unreviewed entries).

Sub-pathway: XMP from IMP
Step 1 of 1: IMP dehydrogenase (EC 1.1.1.205). Genes: guaB (TMES_18825, A0A1Y2KWS0)
  IMP + NAD(+) + H2O = XMP + NADH + H(+) [RHEA:11708]
